Organism: Bradyrhizobium nitroreducens. Proteins placed by automatic annotation (unreviewed entries).

Sub-pathway: 2-oxobutanoate from pyruvate
Step 1 of 3: (R)-citramalate synthase (EC 2.3.3.21). Genes: TSA1_34710 (A0A2M6UL20)
  pyruvate + acetyl-CoA + H2O = (3R)-citramalate + CoA + H(+) [RHEA:19045]

Sub-pathway: L-isoleucine from 2-oxobutanoate
Step 1 of 4: acetolactate synthase (EC 2.2.1.6). Genes: TSA1_35935 (A0A2M6ULT0), TSA1_35940 (A0A2M6ULU6)
  2 pyruvate + H(+) = (2S)-2-acetolactate + CO2 [RHEA:25249]
Step 2 of 4: ketol-acid reductoisomerase (NADP(+)) (EC 1.1.1.86); ketol-acid reductoisomerase [NAD(P)(+)] (EC 1.1.1.383). Genes: ilvC (TSA1_35915, A0A2M6ULZ9)
  (2R)-2,3-dihydroxy-3-methylbutanoate + NADP(+) = (2S)-2-acetolactate + NADPH + H(+) [RHEA:22068]
  (2R,3R)-2,3-dihydroxy-3-methylpentanoate + NADP(+) = (S)-2-ethyl-2-hydroxy-3-oxobutanoate + NADPH + H(+) [RHEA:13493]
Step 3 of 4: dihydroxy-acid dehydratase (EC 4.2.1.9). Genes: ilvD (TSA1_01210, A0A2M6U4K9), ilvD (TSA1_09245, A0A2M6U8I9), ilvD (TSA1_29645, A0A2M6UIR1)
  (2R)-2,3-dihydroxy-3-methylbutanoate = 3-methyl-2-oxobutanoate + H2O [RHEA:24809]
  (2R,3R)-2,3-dihydroxy-3-methylpentanoate = (S)-3-methyl-2-oxopentanoate + H2O [RHEA:27694]
Step 4 of 4: branched-chain-amino-acid transaminase (EC 2.6.1.42). Genes: TSA1_21165 (A0A2M6UEH3)
  L-leucine + 2-oxoglutarate = 4-methyl-2-oxopentanoate + L-glutamate [RHEA:18321]
  L-isoleucine + 2-oxoglutarate = (S)-3-methyl-2-oxopentanoate + L-glutamate [RHEA:24801]
  L-valine + 2-oxoglutarate = 3-methyl-2-oxobutanoate + L-glutamate [RHEA:24813]

Pathway: L-isoleucine biosynthesis (amino-acid biosynthesis) in Bradyrhizobium nitroreducens.
